Organism: Oryza rufipogon. Proteins placed by automatic annotation (unreviewed entries).

Member: L-gulonolactone oxidase (EC 1.1.3.8). Genes: ORUFI01G30030 (A0A0E0N0Z3), ORUFI02G01910 (A0A0E0N945), ORUFI03G23860 (A0A0E0NX72), ORUFI04G10090 (A0A0E0P7T7), ORUFI04G10130 (A0A0E0P7U1), ORUFI08G01110 (A0A0E0QDL0), ORUFI08G23120 (A0A0E0QLA1)
  L-gulono-1,4-lactone + O2 = L-ascorbate + H2O2 + H(+) [RHEA:32363]
Other members. Genes: ORUFI11G02630 (A0A0E0R429), ORUFI12G02740 (A0A0E0RDK3)

Pathway: L-ascorbate biosynthesis (cofactor biosynthesis) in Oryza rufipogon.
